A KEGG organism pathway
Organism: Aciduliprofundum boonei (Prokaryotes > Archaea > Thermoplasmatota > Aciduliprofundum)
Derived from the reference map by orthology, which does not show that the pathway is active here.

Reactions
  D-Glutamine => D-Glutamate. D-Glutamine + H2O <=> D-Glutamate + Ammonia (R01579, EC 3.5.1.2). Catalysed by phosphoribosylformylglycinamidine synthase subunit PurQ / glutaminase: Aboo_0911.
  D-Glutamate => N-Acetyl-D-glutamate. D-Glutamate + Acetyl-CoA <=> N-Acetyl-D-glutamate + CoA (R13096, EC 2.3.1.-). Catalysed by D-glutamate N-acetyltransferase: Aboo_0205.
  N-Acetyl-D-glutamate <=> N-Acetyl-L-glutamate (R13097, EC 5.1.1.25). Catalysed by L-Ala-D/L-Glu epimerase / N-acetyl-D-glutamate racemase: Aboo_0207.

Compounds on the reference map, across all species
Pyruvate; L-Glutamate; 2-Oxoglutarate; Oxaloacetate; Glycine; L-Alanine; L-Lysine; L-Aspartate; L-Arginine; L-Glutamine; L-Serine; L-Methionine; L-Ornithine; L-Phenylalanine; Acetaldehyde; L-Cysteine; D-Alanine; Putrescine; L-Histidine; L-Proline; Phenylpyruvate; L-Threonine; D-Glutamate; D-Aspartate; 5-Aminopentanoate; 2,5-Dioxopentanoate; D-Ornithine; N-Acetyl-L-glutamate; LL-2,6-Diaminoheptanedioate; meso-2,6-Diaminoheptanedioate; UDP-N-acetylmuramoyl-L-alanyl-D-glutamate; D-Lysine; D-Serine; D-Proline; D-Arginine; D-Cysteine; D-Glutamine; D-Threonine; D-Methionine; D-Alanyl-D-alanine; 5-Amino-2-oxopentanoic acid; Hydroxyproline; 4-Methylthio-2-oxobutanoic acid; Bacitracin; Cadaverine; D-Lombricine; 5-Oxo-D-proline; D-Phenylalanine; N-Phospho-D-lombricine; 6-Amino-2-oxohexanoate; 2-Amino-4-oxopentanoic acid; cis-4-Hydroxy-D-proline; 1-Pyrroline-2-carboxylate; 5-Guanidino-2-oxopentanoate; 5-D-Glutamyl-D-glutamyl-peptide; (2R,4S)-2,4-Diaminopentanoate; O-D-Alanyl-poly(ribitol phosphate); 1-Pyrroline-4-hydroxy-2-carboxylate; D-Alanyl-alanyl-poly(glycerolphosphate); (2R,5S)-2,5-Diaminohexanoate; N-Acetyl-D-phenylalanine; 2-Amino-5-oxohexanoate; Linatine; 2-Oxo-4-hydroxy-5-aminovalerate; Pyrrole-2-carboxylate; D-Histidine; Staphylopine; (2S)-2-Amino-4-{[(1R)-1-carboxy-2-(1H-imidazol-4-yl)ethyl]amino}butanoate; N-Acetyl-D-glutamate

The pathway described above: D-Amino acid metabolism - Aciduliprofundum boonei
KEGG pathway abi00470
Class: Metabolism > Metabolism of other amino acids

Related pathways
  Glycolysis / Gluconeogenesis; Citrate cycle (TCA cycle); Alanine, aspartate and glutamate metabolism; Glycine, serine and threonine metabolism; Cysteine and methionine metabolism; Lysine biosynthesis; Lysine degradation; Arginine and proline metabolism; Histidine metabolism; Pyruvate metabolism
